L-valine degradation in Streptomyces kaniharaensis

Class: Amino-acid degradation. Proteins placed by automatic annotation (unreviewed entries).

Member: valine dehydrogenase (NAD(+)) (EC 1.4.1.23). Genes: F7Q99_12195 (A0A6N7KRS8)
  L-valine + NAD(+) + H2O = 3-methyl-2-oxobutanoate + NH4(+) + NADH + H(+) [RHEA:30763]
